A KEGG organism pathway
Organism: Abiotrophia defectiva (Prokaryotes > Bacteria > Bacilli > Abiotrophia)
The steps and any description are KEGG's general ones. This genome's genes are matched to them by orthology.
Only part of this genome's gene assignments is listed here.

Reactions
- di-trans,poly-cis-Undecaprenyl diphosphate => di-trans,poly-cis-Undecaprenyl phosphate. di-trans,poly-cis-Undecaprenyl diphosphate + H2O <=> di-trans,poly-cis-Undecaprenyl phosphate + Orthophosphate (R05627, EC 3.6.1.27). Catalysed by undecaprenyl-diphosphatase: FOC79_01530.
- D-Alanine + (DAG)1 (Glc)2 (GlcNAc)1 (Gro)2 (*)1 (P)2 => (Ala)1 (DAG)1 (Glc)2 (GlcNAc)1 (Gro)2 (*)1 (P)2. ATP + D-Alanine + G13185 <=> AMP + Diphosphate + G13186 (R12812, EC 6.1.1.13). Catalysed by D-alanine--poly(phosphoribitol) ligase subunit 1: dltA (FOC79_06385); membrane protein involved in D-alanine export: dltB (FOC79_06390); D-alanine transfer protein: dltD (FOC79_06400); D-alanine--poly(phosphoribitol) ligase subunit 2: dltC (FOC79_06395).
- D-Alanine + (DAG)1 (Gal)2 (Glc)1 (Gro)2 (*)1 (P)2 => (Ala)1 (DAG)1 (Gal)2 (Glc)1 (Gro)2 (*)1 (P)2. ATP + D-Alanine + G13192 <=> AMP + Diphosphate + G13193 (R12904, EC 6.1.1.13). Catalysed by D-alanine--poly(phosphoribitol) ligase subunit 1: dltA; membrane protein involved in D-alanine export: dltB; D-alanine transfer protein: dltD; D-alanine--poly(phosphoribitol) ligase subunit 2: dltC.
- D-Alanine + alpha-Glycosylated WTA => (Ala)1 (Glc)1 (GlcNAc)1 (Gro)2 (ManNAc)1 (*)1 (P)2 (PP-Und)1. ATP + D-Alanine + alpha-Glycosylated WTA <=> AMP + Diphosphate + G13180 (R12863, EC 6.1.1.13). Catalysed by D-alanine--poly(phosphoribitol) ligase subunit 1: dltA; membrane protein involved in D-alanine export: dltB; D-alanine transfer protein: dltD; D-alanine--poly(phosphoribitol) ligase subunit 2: dltC.
- D-Alanine + beta-Glycosylated WTA => (Ala)1 (Glc)1 (GlcNAc)1 (Gro)1 (ManNAc)1 (Rib-ol)2 (*)1 (P)3 (PP-Und)1. ATP + D-Alanine + beta-Glycosylated WTA <=> AMP + Diphosphate + G13171 (R12867, EC 6.1.1.13). Catalysed by D-alanine--poly(phosphoribitol) ligase subunit 1: dltA; membrane protein involved in D-alanine export: dltB; D-alanine transfer protein: dltD; D-alanine--poly(phosphoribitol) ligase subunit 2: dltC.
- D-Alanine + alpha-O-GlcNAcylated WTA => (Ala)1 (GlcNAc)2 (Gro)2 (ManNAc)1 (Rib-ol)1 (*)1 (P)3 (PP-Und)1. ATP + D-Alanine + alpha-O-GlcNAcylated WTA <=> AMP + Diphosphate + G13175 (R12871, EC 6.1.1.13). Catalysed by D-alanine--poly(phosphoribitol) ligase subunit 1: dltA; membrane protein involved in D-alanine export: dltB; D-alanine transfer protein: dltD; D-alanine--poly(phosphoribitol) ligase subunit 2: dltC.
- D-Alanine + beta-O-GlcNAcylated WTA => (Ala)1 (GlcNAc)2 (Gro)2 (ManNAc)1 (Rib-ol)1 (*)1 (P)3 (PP-Und)1. ATP + D-Alanine + beta-O-GlcNAcylated WTA <=> AMP + Diphosphate + G13177 (R12873, EC 6.1.1.13). Catalysed by D-alanine--poly(phosphoribitol) ligase subunit 1: dltA; membrane protein involved in D-alanine export: dltB; D-alanine transfer protein: dltD; D-alanine--poly(phosphoribitol) ligase subunit 2: dltC.
- D-Alanine + (GlcNAc)2 (Gro)2 (ManNAc)1 (Rib-ol)1 (*)1 (P)3 (PP-Und)1 => (Ala)1 (GlcNAc)2 (Gro)2 (ManNAc)1 (Rib-ol)1 (*)1 (P)3 (PP-Und)1. ATP + D-Alanine + G13178 <=> AMP + Diphosphate + G13179 (R12875, EC 6.1.1.13). Catalysed by D-alanine--poly(phosphoribitol) ligase subunit 1: dltA; membrane protein involved in D-alanine export: dltB; D-alanine transfer protein: dltD; D-alanine--poly(phosphoribitol) ligase subunit 2: dltC.
- UDP-N-acetyl-alpha-D-glucosamine => UDP-2-acetamido-4-dehydro-2,6-dideoxyglucose. UDP-N-acetyl-alpha-D-glucosamine <=> UDP-2-acetamido-4-dehydro-2,6-dideoxyglucose + H2O (R10266, EC 4.2.1.135). Catalysed by UDP-N-acetylglucosamine 4,6-dehydratase: FOC79_02560.
- UDP-2-acetamido-4-dehydro-2,6-dideoxyglucose => UDP-AATGal. UDP-2-acetamido-4-dehydro-2,6-dideoxyglucose + L-Glutamate <=> UDP-AATGal + 2-Oxoglutarate (R12906, EC 2.6.1.-). Catalysed by UDP-4-amino-4,6-dideoxy-N-acetyl-beta-L-altrosamine / UDP-2-acetamido-4-dehydro-2,6-dideoxyglucose transaminase: FOC79_02300.
- UDP-D-glucose + 1,2-Diacyl-sn-glycerol => alpha-Glc-DAG. UDP-D-glucose + 1,2-Diacyl-sn-glycerol <=> UDP + alpha-Glc-DAG (R12902, EC 2.4.1.337). Catalysed by 1,2-diacylglycerol 3-alpha-glucosyltransferase: FOC79_01890.

Name of this pathway: Teichoic acid biosynthesis - Abiotrophia defectiva
KEGG pathway adc00552
Class: Metabolism > Glycan biosynthesis and metabolism
